Aminoacyl-tRNA biosynthesis - Maricaulis maris
KEGG pathway mmr00970
Organism: Maricaulis maris (Prokaryotes > Bacteria > Alphaproteobacteria > Maricaulis)
The steps and any description are KEGG's general ones. This genome's genes are matched to them by orthology.
Only part of this genome's gene assignments is listed here.
Class: Genetic Information Processing > Translation

Reactions
L-Alanine => L-Alanyl-tRNA. ATP + L-Alanine + tRNA(Ala) <=> AMP + Diphosphate + L-Alanyl-tRNA (R03038, EC 6.1.1.7). Catalysed by alanyl-tRNA synthetase: Mmar10_1008.
L-Asparaginyl-tRNA(Asn) => L-Aspartyl-tRNA(Asn). L-Asparaginyl-tRNA(Asn) + L-Glutamate + Orthophosphate + ADP <=> L-Aspartyl-tRNA(Asn) + L-Glutamine + ATP + H2O (R04212, EC 6.3.5.6). Catalysed by aspartyl-tRNA(Asn)/glutamyl-tRNA(Gln) amidotransferase subunit C: Mmar10_1707.
Glutaminyl-tRNA => L-Glutamyl-tRNA(Gln). Glutaminyl-tRNA + L-Glutamate + Orthophosphate + ADP <=> L-Glutamyl-tRNA(Gln) + L-Glutamine + ATP + H2O (R03905, EC 6.3.5.7). Catalysed by aspartyl-tRNA(Asn)/glutamyl-tRNA(Gln) amidotransferase subunit C: Mmar10_1707.
L-Leucine => L-Leucyl-tRNA. ATP + L-Leucine + tRNA(Leu) <=> AMP + Diphosphate + L-Leucyl-tRNA (R03657, EC 6.1.1.4). Catalysed by leucyl-tRNA synthetase: Mmar10_2957.
L-Proline => L-Prolyl-tRNA(Pro). ATP + L-Proline + tRNA(Pro) <=> AMP + Diphosphate + L-Prolyl-tRNA(Pro) (R03661, EC 6.1.1.15). Catalysed by prolyl-tRNA synthetase: Mmar10_1375.
L-Threonine => L-Threonyl-tRNA(Thr). ATP + L-Threonine + tRNA(Thr) <=> AMP + Diphosphate + L-Threonyl-tRNA(Thr) (R03663, EC 6.1.1.3). Catalysed by threonyl-tRNA synthetase: Mmar10_2393.

Other genes on the map
Mmar10_R0044: tRNA-His [K14226]
